GMP biosynthesis via salvage pathway in Chelatococcus composti

Class: Purine metabolism. Proteins placed by automatic annotation (unreviewed entries).

Sub-pathway: GMP from guanine
Step 1 of 1: hypoxanthine phosphoribosyltransferase (EC 2.4.2.8); xanthine phosphoribosyltransferase (EC 2.4.2.22). Genes: gpt (HNQ73_000136, A0A841K1D4)
  IMP + diphosphate = hypoxanthine + 5-phospho-alpha-D-ribose 1-diphosphate [RHEA:17973]
  GMP + diphosphate = guanine + 5-phospho-alpha-D-ribose 1-diphosphate [RHEA:25424]
  XMP + diphosphate = xanthine + 5-phospho-alpha-D-ribose 1-diphosphate [RHEA:10800]
